L-methionine biosynthesis via salvage pathway in Zavarzinia aquatilis

Class: Amino-acid biosynthesis. Proteins placed by automatic annotation (unreviewed entries).

Sub-pathway: S-methyl-5-thio-alpha-D-ribose 1-phosphate from S-methyl-5'-thioadenosine (phosphorylase route)
Step 1 of 1: S-methyl-5'-thioadenosine phosphorylase (EC 2.4.2.28). Genes: mtnP (DKG74_01195, A0A317EG29)
  S-methyl-5'-thioadenosine + phosphate = 5-(methylsulfanyl)-alpha-D-ribose 1-phosphate + adenine [RHEA:11852]
